Mismatch repair - Aeromonas hydrophila MX16A
KEGG pathway aaj03430
Organism: Aeromonas hydrophila MX16A (Prokaryotes > Bacteria > other Gammaproteobacteria > Aeromonas)
The steps and any description are KEGG's general ones. This genome's genes are matched to them by orthology.
Class: Genetic Information Processing > Replication and repair

[Genes]
* BOQ57_19430: DNA mismatch repair protein MutS [K03555]
* BOQ57_04565: DNA mismatch repair protein MutL [K03572]
* BOQ57_03285: DNA mismatch repair endonuclease MutH [K03573]
* BOQ57_00980: DNA helicase II [K03657; EC 5.6.2.4]
* BOQ57_09340: exodeoxyribonuclease I [K01141; EC 3.1.11.1]
* BOQ57_12575: exodeoxyribonuclease VII large subunit [K03601; EC 3.1.11.6]
* BOQ57_16990: exodeoxyribonuclease VII small subunit [K03602; EC 3.1.11.6]
* BOQ57_16745: single-stranded-DNA-specific exonuclease RecJ [K07462; EC 3.1.-.-]
* BOQ57_20635: single-stranded DNA-binding protein [K03111]
* BOQ57_05770: DNA polymerase III subunit alpha [K02337; EC 2.7.7.7]
* BOQ57_22265: DNA polymerase III subunit beta [K02338; EC 2.7.7.7]
* BOQ57_11605: DNA polymerase III subunit gamma/tau [K02343; EC 2.7.7.7]
* BOQ57_16650: DNA polymerase III subunit delta [K02340; EC 2.7.7.7]
* BOQ57_11030: DNA polymerase III subunit delta' [K02341; EC 2.7.7.7]
* BOQ57_07605: DNA polymerase III subunit epsilon [K02342; EC 2.7.7.7]
* BOQ57_12390: DNA polymerase III subunit epsilon [K02342; EC 2.7.7.7]
* BOQ57_09440: hypothetical protein [K02345; EC 2.7.7.7]
* BOQ57_19340: DNA polymerase III subunit chi [K02339; EC 2.7.7.7]
* BOQ57_03555: hypothetical protein [K02344; EC 2.7.7.7]
* ligA (BOQ57_05970): DNA ligase (NAD(+)) LigA [K01972; EC 6.5.1.2]
* BOQ57_16335: DNA adenine methylase [K06223; EC 2.1.1.72]
